Organism: Chenopodium quinoa

Inferred computationally, by protein orthology, from the curated rice pathway; names of forms and residue numbers follow that pathway's proteins.

Steps (the source gives no order):

Step 1: isopentenyladenosine-5'-monophosphate+H2O->isopentenyladenine+D-ribose-5-phosphate
Equation: isopentenyladenosine-5'-monophosphate + H2O => isopentenyladenine + R5P
Compartment: cytosol
Catalysed by: Homologues of Putative cytochrome P450 monooxygenase CYP72A5
Where:
  isopentenyladenosine-5'-monophosphate = N(6)-(dimethylallyl)adenosine 5'-monophosphate
  isopentenyladenine = N(6)-dimethylallyladenine
  R5P = D-ribofuranose 5-phosphate(2-)
  Homologues of Putative cytochrome P450 monooxygenase CYP72A5 = any of LOC110728199, LOC110720408

Step 2: trans-zeatin riboside monophosphate->trans-zeatin+D-ribose-5-phosphate
Equation: trans-zeatin riboside monophosphate => trans-zeatin + R5P
Compartment: cytosol
Catalysed by: Homologues of Putative cytochrome P450 monooxygenase CYP72A5
Where:
  trans-zeatin riboside monophosphate = 9-ribosyl-trans-zeatin 5'-monophosphate

Genes (2): LOC110720408, LOC110728199

Name of the pathway: Trans-zeatin biosynthesis
Plant Reactome R-CQI-1119413; GO: trans-zeatin biosynthetic process (GO:0033466)

Part of: Hormone signaling, transport, and metabolism; Regulation of leaf development